Methane metabolism in Brucella ovis (strain ATCC 25840 / 63/290 / NCTC 10512)
Subsystem of Path2Models BMID000000141488, a genome-scale metabolic model of Brucella ovis (strain ATCC 25840 / 63/290 / NCTC 10512). It holds 27 reactions and 49 genes.
The model assigns no subsystems; reactions are grouped by the KEGG pathway of their KEGG reaction, so a group may be only a fragment of its pathway. Arrows are two-way because the pipeline did not curate directions.

1. D-fructose-1,6-bisphosphate D-glyceraldehyde-3-phosphate-lyase (glycerone-phosphate-forming), EC 4.1.2.13
   D-fructofuranose 1,6-bisphosphate(4-) ⇌ D-glyceraldehyde 3-phosphate + glycerone phosphate  (intracellular)
   Genes: fba [BOV_A0818] or MetaCyc_GH2V_2224_MONOMER or MetaCyc_GH2V_2912_MONOMER

2. ATP:glycerone phosphotransferase, EC 2.7.1.29
   H(+) + ADP + glycerone phosphate ⇌ ATP + glycerone  (intracellular)
   Genes: dhaL [BOV_1569] or BOV_RS16905 [BOV_1570] or dhaL [BOV_1571] or BOV_RS07745 [BOV_1572] or MetaCyc_GH2V_1568_MONOMER or MetaCyc_GH2V_1569_MONOMER or MetaCyc_GH2V_1570_MONOMER or MetaCyc_GH2V_1571_MONOMER

3. D-Fructose-1,6-bisphosphate 1-phosphohydrolase, EC 3.1.3.11
   H2O + D-fructofuranose 1,6-bisphosphate(4-) ⇌ beta-D-fructofuranose 6-phosphate(2-) + phosphate  (intracellular)
   Genes: glpX [BOV_1236] or BOV_RS14490 [BOV_A0819] or MetaCyc_GH2V_1235_MONOMER or MetaCyc_GH2V_2913_MONOMER

4. ATP:D-fructose-6-phosphate 1-phosphotransferase, EC 2.7.1.11
   H(+) + D-fructofuranose 1,6-bisphosphate(4-) + ADP ⇌ ATP + beta-D-fructofuranose 6-phosphate(2-)  (intracellular)
   Genes: glpX [BOV_1236] or BOV_RS14490 [BOV_A0819]

5. (S)-malate:NAD+ oxidoreductase, EC 1.1.1.299, 1.1.1.37, 1.1.1.38
   H(+) + NADH(2-) + oxaloacetate ⇌ NAD(+) + (S)-malate  (intracellular)
   Genes: mdh [BOV_1856] or MetaCyc_GH2V_1853_MONOMER

6. (S)-Malate:CoA ligase (ADP-forming), EC 6.2.1.9
   CoA + ATP + (S)-malate ⇌ (S)-malyl-CoA + ADP + phosphate  (intracellular)
   Genes: MetaCyc_GH2V_1852_MONOMER

7. (3S)-3-carboxy-3-hydroxypropanoyl-CoA glyoxylate-lyase (acetyl-CoA-forming), EC 4.1.3.24
   acetyl-CoA(4-) + glyoxylate ⇌ (S)-malyl-CoA  (intracellular)

8. 3-Phospho-D-glycerate:NAD+ 2-oxidoreductase, EC 1.1.1.95
   H(+) + NADH(2-) + 3-phospho-hydroxypyruvate ⇌ 3-phospho-D-glycerate + NAD(+)  (intracellular)
   Genes: serA [BOV_1629] or MetaCyc_GH2V_1627_MONOMER

9. 2-Phospho-D-glycerate 2,3-phosphomutase, EC 5.4.2.1, 5.4.2.4
   3-phospho-D-glycerate ⇌ 2-phospho-D-glycerate  (intracellular)
   Genes: BOV_RS02160 [BOV_0429] or BOV_RS15375 [BOV_A0990] or MetaCyc_GH2V_427_MONOMER or MetaCyc_GH2V_3084_MONOMER

10. 2-phospho-D-glycerate hydro-lyase (phosphoenolpyruvate-forming), EC 4.2.1.11
   H2O + phosphoenolpyruvate ⇌ 2-phospho-D-glycerate  (intracellular)
   Genes: eno [BOV_1092] or MetaCyc_GH2V_1091_MONOMER

11. ATP:(R)-glycerate 2-phosphotransferase, EC 2.7.1.165, 2.7.1.31
   H(+) + 2-phospho-D-glycerate + ADP ⇌ D-glycerate + ATP  (intracellular)
   Genes: MetaCyc_GH2V_369_MONOMER

12. D-Glycerate:NAD+ 2-oxidoreductase, EC 1.1.1.26, 1.1.1.29, 1.1.1.79, 1.1.1.81
   H(+) + NADH(2-) + 3-hydroxypyruvate ⇌ D-glycerate + NAD(+)  (intracellular)
   Genes: BOV_RS00025 [BOV_0005] or BOV_RS01875 [BOV_0372] or MetaCyc_GH2V_369_MONOMER

13. methanol:NAD+ oxidoreductase, EC 1.1.1.244
   H(+) + NADH(2-) + formaldehyde ⇌ methanol + NAD(+)  (intracellular)
   Genes: katA [BOV_A0322]

14. Methanol:oxygen oxidereductase, EC 1.1.3.13
   hydrogen peroxide + formaldehyde ⇌ methanol + dioxygen  (intracellular)
   Genes: katA [BOV_A0322]

15. methanol:ferricytochrome-c oxidoreductase, EC 1.1.2.7
   2 H(+) + 2 ferrocytochrome c + formaldehyde ⇌ methanol + 2 ferricytochrome c  (intracellular)
   Genes: katA [BOV_A0322]

16. 3-Phosphoserine:2-oxoglutarate aminotransferase, EC 2.6.1.52
   2-oxoglutarate + O-phospho-L-serine ⇌ 3-phospho-hydroxypyruvate + L-glutamate  (intracellular)
   Genes: BOV_RS08015 [BOV_1631] or MetaCyc_GH2V_1629_MONOMER

17. O-phospho-L-serine phosphohydrolase, EC 3.1.3.2, 3.1.3.26, 3.1.3.3, 3.1.3.8
   H2O + O-phospho-L-serine ⇌ L-serine + phosphate  (intracellular)
   Genes: serB [BOV_1348] or MetaCyc_GH2V_1347_MONOMER

18. 5,10-Methylenetetrahydrofolate:glycine hydroxymethyltransferase, EC 2.1.2.1
   (6R)-5,10-methylenetetrahydrofolate + H2O + glycine ⇌ L-serine + (6S)-5,6,7,8-tetrahydrofolate  (intracellular)
   Genes: glyA [BOV_0758] or gcvT [BOV_A0681] or MetaCyc_GH2V_756_MONOMER

19. 5,10-methylenetetrahydromethanopterin:glycine hydroxymethyltransferase, EC 2.1.2.-, 2.1.2.1
   H2O + glycine + 5,10-methylenetetrahydromethanopterin(3-) ⇌ L-serine + 5,6,7,8-tetrahydromethanopterin(3-)  (intracellular)
   Genes: glyA [BOV_0758]

20. L-Serine:glyoxylate aminotransferase, EC 2.6.1.45
   L-serine + glyoxylate ⇌ glycine + 3-hydroxypyruvate  (intracellular)
   Genes: glyA [BOV_0758]

21. ATP:acetate phosphotransferase, EC 2.7.2.1, 2.7.2.15
   acetyl phosphate(2-) + ADP ⇌ acetate + ATP  (intracellular)
   Genes: BOV_RS12035 [BOV_A0334] or MetaCyc_GH2V_2428_MONOMER

22. Acetate:CoA ligase (AMP-forming), EC 6.2.1.1
   diphosphate(3-) + AMP + acetyl-CoA(4-) ⇌ CoA + acetate + ATP  (intracellular)
   Genes: acs [BOV_1744] or MetaCyc_GH2V_18_MONOMER or MetaCyc_GH2V_1742_MONOMER

23. S-Formylglutathione hydrolase, EC 3.1.2.12
   H2O + S-formylglutathionate(1-) ⇌ H(+) + formate + glutathione  (intracellular)
   Genes: fghA [BOV_0122] or MetaCyc_GH2V_121_MONOMER

24. S-(hydroxymethyl)glutathione synthase, EC 4.4.1.22
   formaldehyde + glutathione ⇌ S-(hydroxymethyl)glutathione(1-)  (intracellular)

25. acetyl-CoA:phosphate acetyltransferase, EC 2.3.1.8
   CoA + acetyl phosphate(2-) ⇌ acetyl-CoA(4-) + phosphate  (intracellular)
   Genes: MetaCyc_GH2V_983_MONOMER

26. pyruvate:ferredoxin 2-oxidoreductase (CoA-acetylating), EC 1.2.7.-, 1.2.7.1
   H(+) + CO(2) + reduced ferredoxin + acetyl-CoA(4-) ⇌ CoA + oxidized ferredoxin + pyruvate  (intracellular)
   Genes: lpdA [BOV_1084] or BOV_RS05395 [BOV_1085] or BOV_RS05400 [BOV_1086] or pdhA [BOV_1087] or lpdA [BOV_1847] or lpdA [BOV_A0459]

27. ATP:pyruvate,water phosphotransferase, EC 2.7.9.2
   H2O + pyruvate + ATP ⇌ 2 H(+) + AMP + phosphoenolpyruvate + phosphate  (intracellular)
   Genes: pyk [BOV_1688]

Genes: fba, MetaCyc_GH2V_2224_MONOMER, MetaCyc_GH2V_2912_MONOMER, eno, MetaCyc_GH2V_1091_MONOMER, BOV_RS02160, BOV_RS15375, MetaCyc_GH2V_427_MONOMER, MetaCyc_GH2V_3084_MONOMER, glpX, BOV_RS14490, MetaCyc_GH2V_1235_MONOMER, MetaCyc_GH2V_2913_MONOMER, acs, MetaCyc_GH2V_18_MONOMER, MetaCyc_GH2V_1742_MONOMER, mdh, MetaCyc_GH2V_1853_MONOMER, serA, MetaCyc_GH2V_1627_MONOMER, BOV_RS08015, MetaCyc_GH2V_1629_MONOMER, serB, MetaCyc_GH2V_1347_MONOMER, glyA, gcvT, MetaCyc_GH2V_756_MONOMER, BOV_RS00025, BOV_RS01875, MetaCyc_GH2V_369_MONOMER, BOV_RS12035, MetaCyc_GH2V_2428_MONOMER, dhaL, BOV_RS16905, BOV_RS07745, MetaCyc_GH2V_1568_MONOMER, MetaCyc_GH2V_1569_MONOMER, MetaCyc_GH2V_1570_MONOMER, MetaCyc_GH2V_1571_MONOMER, fghA, MetaCyc_GH2V_121_MONOMER, katA, lpdA, BOV_RS05395, BOV_RS05400, pdhA, pyk, MetaCyc_GH2V_983_MONOMER, MetaCyc_GH2V_1852_MONOMER